Amino acid metabolism pathway excerpt: histidine catabolism extension
Organism: Rattus norvegicus. WikiPathways WP4661.
This pathway was inferred from Homo sapiens pathway WP4661.gpml (WP4661_r140879) with a 100.0% conversion rate.
Classified as: histidine degradation pathway

This pathway was created based on findings from the bachelor thesis project by Kristin Koppelmaa which investigated vitamin D GWAS results. 
Thesis DOI: 10.6084/m9.figshare.8796710.v1.
This pathway shows an excerpt of the WikiPathways amino acid metabolism (WP3925) pathway containing the segment between the metabolites histidine and glutamate that was extended. The proteins added to the conversion were AMDHD1 and UROC1. Although the HAL and FTCD proteins were included in the amino acid metabolism pathway previously, the lead SNP rs7487782 which exists in both HAL and AMDHD1, was added to the pathway and linked to these two genes. This variant was mapped to these genes during the analysis of a dataset originating from PMID: 29343764.

Steps of the pathway:
- Fumarate is linked to Succinate
- Fumarate is linked to Malate
- Succinate is linked to Succinyl-CoA
- Malate is linked to Oxaloacetate
- Oxaloacetate is linked to Citrate
- Citrate is linked to Aconitate
- Aconitate is linked to isocitrate
- isocitrate is linked to 2-oxo-glutarate
- 2-oxo-glutarate is linked to Succinyl-CoA
- 2-oxo-glutarate <=> Glutamate (also taking part, side not shown in the drawing: Pyruvate, Alanine; catalysed by Gpt2)
- Glutamate <=> 2-oxo-glutarate (also taking part, side not shown in the drawing: Oxaloacetate; catalysed by Glud1)
- Glutamate <=> NF-Glu (catalysed by Ftcd; dashed line)
- rs7487781 modifies Amdhd1
- rs7487781 modifies Hal
- 4I-5PROA <=> NF-Glu (catalysed by Amdhd1; dashed line)
- 4I-5PROA <=> UCA (catalysed by Uroc1; dashed line)
- UCA <=> Histidine (catalysed by Hal; dashed line)

Gene products (6): Glud1, Hal, Gpt2, Ftcd, Uroc1, Amdhd1

Small molecules: Aconitate, Oxaloacetate, isocitrate, Citrate, Histidine, Pyruvate, Alanine, Succinyl-CoA, Succinate, Fumarate, Glutamate, Malate, 2-oxo-glutarate, UCA, 4I-5PROA, NF-Glu

Diagram labels: TCA cycle; glutamate metabolism
Notes on components:
- Uroc1: Dimer with NAD+
- UCA: trans-urocanic acid
- 4I-5PROA: trans-urocanic acid
- NF-Glu: trans-urocanic acid
References:
- Jiang X et al. (2018) Genome-wide association study in 79,366 European-ancestry individuals informs the genetic architecture of 25-hydroxyvitamin D levels. Nat Commun. PMID 29343764